Bacterial secretion system - Neisseria lactamica
KEGG pathway nla03070
Organism: Neisseria lactamica (Prokaryotes > Bacteria > Betaproteobacteria > Neisseria)
Projected from a reference pathway through KEGG orthologs, so not all of it need apply to this organism.
Class: Environmental Information Processing > Membrane transport

[Genes]
- secD (NLA_16260): putative protein-export membrane protein [K03072]
- secF (NLA_16250): putative protein-export membrane protein [K03074]
- secE (NLA_0640): putative preprotein translocase SecE subunit [K03073]
- secG (NLA_18270): putative protein-export integral membrane protein [K03075]
- secY (NLA_1050): preprotein translocase SecY subunit [K03076]
- NLA_16270: hypothetical membrane protein [K03210]
- NLA_18490: putative integral membrane protein [K03217]
- secA (NLA_7410): preprotein translocase SecA subunit [K03070; EC 7.4.2.8]
- pilA (NLA_0180): regulatory protein PilA [K03110]
- secB (NLA_17220): putative protein-export protein [K03071]
- ffh (NLA_19600): signal recognition particle protein [K03106; EC 3.6.5.4]
- NLA_16320: sec-independent protein translocase TatA [K03116]
- NLA_16330: sec-independent protein translocase TatB [K03117]
- tatC (NLA_16340): sec-independent protein translocase TatC [K03118]
